A KEGG organism pathway
Organism: Amycolatopsis mongoliensis (Prokaryotes > Bacteria > Actinomycetota > Amycolatopsis)
Genes are placed on KEGG's reference pathway by orthology. The organism may not use every step.

## Reactions
- L-Proline => L-Prolyl-[pcp]. L-Proline + Peptidyl-carrier protein + ATP <=> L-Prolyl-[pcp] + AMP + Diphosphate (R06746, EC 6.2.1.53). Catalysed by L-proline---[L-prolyl-carrier protein] ligase: QRX60_49340.
- L-Prolyl-[pcp] => Pyrrole-2-carbonyl-[pcp]. L-Prolyl-[pcp] + 2 Electron-transferring flavoprotein <=> Pyrrole-2-carbonyl-[pcp] + 2 Reduced electron-transferring flavoprotein (R06747, EC 1.3.8.14). Catalysed by L-prolyl-PCP dehydrogenase: QRX60_49345.
- Malonyl-CoA => Dodecanoyl-[acyl-carrier protein]. Malonyl-CoA + Acetyl-CoA <=> Dodecanoyl-[acyl-carrier protein] (R11671). Catalysed by 3-oxoacyl-[acyl-carrier protein] reductase: QRX60_10365, QRX60_11730, QRX60_12235, QRX60_22565, QRX60_25515, QRX60_28445, QRX60_28970, QRX60_31620, fabG (QRX60_31830), QRX60_32715, QRX60_36280, QRX60_38705, QRX60_41845, QRX60_45085, QRX60_45485, QRX60_47905; [acyl-carrier-protein] S-malonyltransferase: QRX60_00175, QRX60_03990, QRX60_49315.

## Other genes on the map
- QRX60_34260: SDR family oxidoreductase [K28220; EC 1.1.-.-]

This pathway is Prodigiosin biosynthesis - Amycolatopsis mongoliensis.
KEGG pathway amog00333
Class: Metabolism > Biosynthesis of other secondary metabolites

Prodiginines are red-pigmented natural antibiotics that are produced as secondary metabolites and have received renewed attention because of potential clinical interests. In Serratia sp. or actinomycetes such as Streptomyces coelicolor, the tripyrrole molecules of prodigiosin and undecylprodigiosin are formed by the condensation of 4-methoxy-2,2'-bipyrrole-5-carbaldehyde and either 2-methyl-3-n-amyl-pyrrole or 2-undecylpyrrole. The Serratia pig gene cluster and the Streptomyces red gene cluster responsible for these biosynthesis pathways have been identified.
